Nitrate reduction (assimilation) in Aquipseudomonas ullengensis

Class: Nitrogen metabolism. Proteins placed by automatic annotation (unreviewed entries).

Other members. Genes: nirB (H3H51_20860, A0A7W4LQR9)
